Organism: Marchantia polymorpha
Source: MapMan bin assignment (PLAZA 5.0)

Component RFC1 (1):
Mapoly0030s0061

Component RFC2 (1):
Mapoly0016s0108

Component RFC3 (1):
Mapoly0170s0033

Component RFC4 (1):
Mapoly0014s0096

Component RFC5 (1):
Mapoly0024s0100

MapMan bin: Cell cycle organisation > DNA replication > elongation > DNA-tracking platform > PCNA sliding clamp loader complex
Identifier: 13.2.3.4.2
Parent bin: Cell cycle organisation > DNA replication > elongation > DNA-tracking platform
Child terms with annotated genes: Cell cycle organisation > DNA replication > elongation > DNA-tracking platform > PCNA sliding clamp loader complex > component RFC1 (1); Cell cycle organisation > DNA replication > elongation > DNA-tracking platform > PCNA sliding clamp loader complex > component RFC2 (1); Cell cycle organisation > DNA replication > elongation > DNA-tracking platform > PCNA sliding clamp loader complex > component RFC3 (1); Cell cycle organisation > DNA replication > elongation > DNA-tracking platform > PCNA sliding clamp loader complex > component RFC4 (1); Cell cycle organisation > DNA replication > elongation > DNA-tracking platform > PCNA sliding clamp loader complex > component RFC5 (1)
